Mismatch repair - Agaricus bisporus var. burnettii JB137-S8
KEGG pathway abp03430
Organism: Agaricus bisporus var. burnettii JB137-S8 (Eukaryotes > Fungi > Basidiomycetes > Agaricomycetes)
The steps and any description are KEGG's general ones. This genome's genes are matched to them by orthology.
Class: Genetic Information Processing > Replication and repair

DNA mismatch repair (MMR) is a highly conserved biological pathway that plays a key role in maintaining genomic stability. MMR corrects DNA mismatches generated during DNA replication, thereby preventing mutations from becoming permanent in dividing cells. MMR also suppresses homologous recombination and was recently shown to play a role in DNA damage signaling. Defects in MMR are associated with genome-wide instability, predisposition to certain types of cancer including HNPCC, resistance to certain chemotherapeutic agents, and abnormalities in meiosis and sterility in mammalian systems. The Escherichia coli MMR pathway has been extensively studied and is well characterized. In E. coli, the mismatch-activated MutS-MutL-ATP complex licenses MutH to incise the nearest unmethylated GATC sequence. UvrD and an exonuclease generate a gap. This gap is filled by pol III and DNA ligase. The GATC sites are then methylated by Dam. Several human MMR proteins have been identified based on their homology to E. coli MMR proteins. These include human homologs of MutS and MutL. Although E. coli MutS and MutL proteins are homodimers, human MutS and MutL homologs are heterodimers. The role of hemimethylated dGATC sites as a signal for strand discrimination is not conserved from E. coli to human. Human MMR is presumed to be nick-directed in vivo, and is thought to discriminate daughter and template strands using a strand-specific nick.

## Genes
- AGABI1DRAFT_104902 (AGABI1DRAFT104902): hypothetical protein [K03657; EC 5.6.2.4]
- AGABI1DRAFT_19077 (AGABI1DRAFT19077): hypothetical protein [K10858]
- AGABI1DRAFT_132042 (AGABI1DRAFT132042): hypothetical protein [K08734]
- AGABI1DRAFT_78171 (AGABI1DRAFT78171): hypothetical protein [K08737]
- AGABI1DRAFT_131867 (AGABI1DRAFT131867): hypothetical protein [K08735]
- AGABI1DRAFT_34226 (AGABI1DRAFT34226): hypothetical protein [K08736]
- AGABI1DRAFT_127557 (AGABI1DRAFT127557): hypothetical protein [K08739]
- AGABI1DRAFT_119115 (AGABI1DRAFT119115): hypothetical protein [K10754]
- AGABI1DRAFT_110722 (AGABI1DRAFT110722): hypothetical protein [K10755]
- AGABI1DRAFT_69120 (AGABI1DRAFT69120): hypothetical protein [K10755]
- AGABI1DRAFT_114403 (AGABI1DRAFT114403): hypothetical protein [K10756]
- AGABI1DRAFT_35783 (AGABI1DRAFT35783): hypothetical protein [K10756]
- AGABI1DRAFT_115487 (AGABI1DRAFT115487): hypothetical protein [K04802]
- AGABI1DRAFT_78182 (AGABI1DRAFT78182): hypothetical protein [K10746; EC 3.1.-.-]
- AGABI1DRAFT_114047 (AGABI1DRAFT114047): hypothetical protein [K07466]
- AGABI1DRAFT_111214 (AGABI1DRAFT111214): hypothetical protein [K10739]
- AGABI1DRAFT_115241 (AGABI1DRAFT115241): hypothetical protein [K10740]
- AGABI1DRAFT_55049 (AGABI1DRAFT55049): hypothetical protein [K02327; EC 2.7.7.7]
- AGABI1DRAFT_118391 (AGABI1DRAFT118391): hypothetical protein [K02328]
- AGABI1DRAFT_126056 (AGABI1DRAFT126056): hypothetical protein [K03504]
- AGABI1DRAFT_83087 (AGABI1DRAFT83087): hypothetical protein [K03505]
- AGABI1DRAFT_51454 (AGABI1DRAFT51454): hypothetical protein [K10747; EC 6.5.1.1, 6.5.1.6, 6.5.1.7]
